MapMan bin: Protein biosynthesis > aminoacyl-tRNA synthetase activities > histidine-tRNA ligase
Species: Setaria viridis
Database: MapMan bin assignment (PLAZA 5.0)
Identifier: 17.2.10
Parent bin: Protein biosynthesis > aminoacyl-tRNA synthetase activities

Genes assigned to this bin (2):
- LOC117844673 (histidine--tRNA ligase, chloroplastic/mitochondrial)
- LOC117848494 (histidine--tRNA ligase, cytoplasmic)
